Escherichia coli 152661

Carbohydrate-active enzymes of this genome, by CAZy family (locus or protein name [GenBank protein]).
Taxonomy ID: 562
Lineage: cellular organisms; Bacteria; Pseudomonadati; Pseudomonadota; Gammaproteobacteria; Enterobacterales; Enterobacteriaceae; Escherichia
Glycoside Hydrolases (GH) in 27 proteins; GlycosylTransferases (GT) in 29 proteins; Carbohydrate Esterases (CE) in 5 proteins; Carbohydrate-Binding Modules (CBM) in 4 proteins

GH1
  BHJ80_00120 (AscB) [QGX86712.1]
  BHJ80_19210 (AscB) [QGX88815.1]
  BHJ80_12335 [QGX88108.1]
  BHJ80_20290 [QGX88955.1]
GH4
  BHJ80_13235 (fragment) [QGX89598.1]
  BHJ80_02180 (MelA) [QGX86974.1]
GH13
  BHJ80_10955 [QGX87974.1]
  BHJ80_02840 (TreC) [QGX87052.1]
  BHJ80_14830 (AmyA) [QGX88370.1]
  BHJ80_23830 (MalS) [QGX89388.1]
GH23
  BHJ80_10260 (EmtA) [QGX87893.1]
  BHJ80_20695 (MltC) [QGX89662.1]
  BHJ80_18580 (MltF) [QGX88731.1]
GH23+CBM50+CBM50
  BHJ80_04650 (MltD) [QGX87264.1]
GH24
  BHJ80_16800 [QGX88560.1]
  BHJ80_09825 [QGX87838.1]
  BHJ80_14660 [QGX88351.1]
  BHJ80_07570 [QGX87593.1]
GH25
  BHJ80_15760 [QGX88463.1]
GH65
  BHJ80_10990 (YcjT) [QGX87980.1]
GH73
  BHJ80_09420 (FlgJ) [QGX87788.1]
GH102
  BHJ80_19800 (MltA) [QGX88893.1]
GH127
  BHJ80_23905 [QGX89401.1]
GH186
  BHJ80_09255 (MdoG) [QGX89557.1]
GHnc
  BHJ80_20005 [QGX88916.1]
  BHJ80_09495 (YceG) [QGX87801.1]
GT2
  BHJ80_05460 (fragment) [QGX87351.1]
  BHJ80_24100 (WaaH) [QGX89430.1]
  BHJ80_15425 (fragment) [QGX88434.1]
  BHJ80_15400 (fragment) [QGX88430.1]
  BHJ80_15520 (WcaA) [QGX88445.1]
  BHJ80_15500 (WcaE) [QGX88441.1]
  BHJ80_15410 (fragment) [QGX88432.1]
  BHJ80_23620 (BcsA) [QGX89356.1]
  BHJ80_15395 (fragment) [QGX88429.1]
GT4
  BHJ80_15415 (fragment) [QGX88433.1]
  BHJ80_25870 (CapU) [QGX89782.1]
  BHJ80_15475 (WcaI) [QGX88437.1]
GT8
  BHJ80_24165 (fragment) [QGX89437.1]
GT9
  BHJ80_24125 (RfaF) [QGX89435.1]
  BHJ80_24180 (RfaQ) [QGX89438.1]
GT19
  BHJ80_04495 (LpxB) [QGX87250.1]
GT20
  BHJ80_14410 (OtsA) [QGX88324.1]
GT26
  BHJ80_00500 (RffM) [QGX86767.1]
GT28
  BHJ80_04040 (MurG) [QGX87188.1]
GT30
  BHJ80_24185 [QGX89439.1]
GT35
  BHJ80_23070 [QGX89292.1]
GT51
  BHJ80_04335 (MrcB) [QGX87228.1]
  BHJ80_18370 (fragment) [QGX88713.1]
  BHJ80_22900 (MrcA) [QGX89266.1]
GT56
  BHJ80_00490 (RffT) [QGX86765.1]
GT119
  BHJ80_06715 (MrdB) [QGX87494.1]
GT120
  BHJ80_00495 (WzyE) [QGX86766.1]
GTnc
  BHJ80_06355 (NrfB) [QGX87467.1]
  BHJ80_15510 (WcaC) [QGX88443.1]
CE8
  BHJ80_07400 [QGX87569.1]
CE9
  BHJ80_21665 (NagA) [QGX89098.1]
  BHJ80_06905 (NagA) [QGX87514.1]
CE11
  BHJ80_04070 (LpxC) [QGX87193.1]
CEnc
  BHJ80_03060 [QGX87069.1]
CBM34+GH13
  BHJ80_05640 (MalZ) [QGX87377.1]
CBM50
  BHJ80_20100 [QGX88927.1]
  BHJ80_18965 (KbP) [QGX88778.1]